One subsystem of EMBL GEMs Prevotella scopos JCM 17725 W2052, a genome-scale metabolic model of Prevotella scopos JCM 17725 W2052: 3 reactions and 2 genes.
The model file names no subsystems; reactions are grouped by the subsystem or pathway that their identifiers have in BiGG, VMH, KEGG or MetaCyc, so a group may be only a fragment of its pathway.

1. Acyl-CoA dehydrogenase (butanoyl-CoA), EC 1.3.99.2
   Crotonoyl-CoA + H+ + NADH => Butanoyl-CoA + NAD+  (cytosol)
   Genes: WP_025837869.1

2. Acyl-CoA dehydrogenase (hexanoyl-CoA), EC 1.3.1.44
   H+ + Trans-Hex-2-enoyl-CoA + NADH => Hexanoyl-CoA (n-C6:0CoA) + NAD+  (cytosol)
   Genes: WP_025837869.1

3. Fatty acid  CoA ligase  tetradecanoate
   ATP + CoA + Tetradecanoate (n-C14:0) => AMP + Diphosphate + Tetradecanoyl-CoA (n-C14:0CoA)  (cytosol)
   Genes: WP_025839161.1

Genes: WP_025837869.1, WP_025839161.1

Subsystem: Fatty Acid Degradation